A KEGG organism pathway
Organism: Agathobaculum sp. NTUH-O15-33 (Prokaryotes > Bacteria > Clostridia > Agathobaculum)
The steps and any description are KEGG's general ones. This genome's genes are matched to them by orthology.

## Reaction sequence 1 (genes listed for only part of it)
Step 1: 3-Phospho-D-glycerate => 3-Phosphonooxypyruvate. 3-Phospho-D-glycerate + NAD+ <=> 3-Phosphonooxypyruvate + NADH + H+ (R01513, EC 1.1.1.95). Catalysed by D-3-phosphoglycerate dehydrogenase / 2-oxoglutarate reductase: RWV98_01050, RWV98_07410, RWV98_10425, RWV98_16890.
Step 2: 3-Phosphonooxypyruvate => O-Phospho-L-serine. O-Phospho-L-serine + 2-Oxoglutarate <=> 3-Phosphonooxypyruvate + L-Glutamate (R04173, EC 2.6.1.52). Catalysed by phosphoserine aminotransferase: serC (RWV98_01055).
Step 3: O-Phospho-L-serine => L-Serine. Reaction R00582. No gene is listed for this step.

## Reaction sequence 2 (genes listed for only part of it)
Step 1: D-Ribulose 5-phosphate + Formaldehyde => D-arabino-Hex-3-ulose 6-phosphate. Reaction R05338. No gene is listed for this step.
Step 2: D-arabino-Hex-3-ulose 6-phosphate => D-Fructose 6-phosphate. Reaction R05339. No gene is listed for this step.
Step 3: D-Fructose 6-phosphate => D-Fructose 1,6-bisphosphate. ATP + D-Fructose 6-phosphate <=> ADP + D-Fructose 1,6-bisphosphate (R00756, EC 2.7.1.11). Catalysed by 6-phosphofructokinase 1: pfkA (RWV98_10730); ATP-dependent phosphofructokinase / diphosphate-dependent phosphofructokinase: RWV98_04325, RWV98_12870, RWV98_18480.
Step 4: D-Fructose 1,6-bisphosphate <=> D-Glyceraldehyde 3-phosphate. D-Fructose 1,6-bisphosphate <=> Glycerone phosphate + D-Glyceraldehyde 3-phosphate (R01068, EC 4.1.2.13). Catalysed by fructose-bisphosphate aldolase, class II: RWV98_11445, RWV98_12585, fba (RWV98_12865).

## Further reactions
- Glycine => L-Serine. 5,10-Methylenetetrahydrofolate + Glycine + H2O <=> Tetrahydrofolate + L-Serine (R00945, EC 2.1.2.1). Catalysed by glycine hydroxymethyltransferase: glyA (RWV98_11020).
- Hydroxypyruvate => D-Glycerate. D-Glycerate + NAD+ <=> Hydroxypyruvate + NADH + H+ (R01388, EC 1.1.1.29). Catalysed by glycerate dehydrogenase: RWV98_12545.
- Acetate <=> Acetyl phosphate. ATP + Acetate <=> ADP + Acetyl phosphate (R00315, EC 2.7.2.1). Catalysed by acetate kinase: RWV98_02050.
- Acetyl phosphate <=> Acetyl-CoA. Acetyl-CoA + Orthophosphate <=> CoA + Acetyl phosphate (R00230, EC 2.3.1.8). Catalysed by phosphate acetyltransferase: pta (RWV98_08840).
- D-Fructose 1,6-bisphosphate => D-Fructose 6-phosphate. D-Fructose 1,6-bisphosphate + H2O <=> D-Fructose 6-phosphate + Orthophosphate (R00762, EC 3.1.3.11). Catalysed by fructose-1,6-bisphosphatase III: RWV98_04575.
- L-Serine => 5,10-Methylenetetrahydromethanopterin. L-Serine + 5,6,7,8-Tetrahydromethanopterin <=> 5,10-Methylenetetrahydromethanopterin + Glycine + H2O (R09099, EC 2.1.2.1). Catalysed by glycine hydroxymethyltransferase: glyA.
- 2-Phospho-D-glycerate <=> 3-Phospho-D-glycerate (R01518, EC 5.4.2.12). Catalysed by 2,3-bisphosphoglycerate-independent phosphoglycerate mutase: gpmI (RWV98_03525).
- Methylamine => N-Methyl-L-glutamate. Methylamine + L-Glutamate <=> Ammonia + N-Methyl-L-glutamate (R01586, EC 2.1.1.21). Catalysed by methylamine---glutamate N-methyltransferase subunit C: RWV98_07990.

The pathway described above: Methane metabolism - Agathobaculum sp. NTUH-O15-33
KEGG pathway agat00680
Class: Metabolism > Energy metabolism
